Pathway: Glyoxylate and dicarboxylate metabolism - Cyclobacterium amurskyense
KEGG pathway camu00630
Organism: Cyclobacterium amurskyense (Prokaryotes > Bacteria > Bacteroidota > Cyclobacterium)
Projected from a reference pathway through KEGG orthologs, so not all of it need apply to this organism.
Only part of this genome's gene assignments is listed here.
Class: Metabolism > Carbohydrate metabolism

[Glyoxylate cycle (module M00012, partly present)]
1) Acetyl-CoA + Oxaloacetate <=> Citrate. Citrate + CoA <=> Acetyl-CoA + H2O + Oxaloacetate (R00351, EC 2.3.3.1). Catalysed by citrate synthase: CA2015_4533.
2) Citrate <=> cis-Aconitate. Citrate <=> cis-Aconitate + H2O (R01325, EC 4.2.1.3). Catalysed by aconitate hydratase: CA2015_0100, CA2015_0238.
3) cis-Aconitate <=> Isocitrate. Isocitrate <=> cis-Aconitate + H2O (R01900, EC 4.2.1.3). Catalysed by aconitate hydratase: CA2015_0100, CA2015_0238.
4) Isocitrate => Glyoxylate. Reaction R00479.
5) Acetyl-CoA + Glyoxylate => (S)-Malate. Reaction R00472 or R00473 then R10612.
6) (S)-Malate <=> Oxaloacetate. (S)-Malate + NAD+ <=> Oxaloacetate + NADH + H+ (R00342, EC 1.1.1.37). Catalysed by malate dehydrogenase: CA2015_2326.

[Further reactions]
* Acetyl-CoA => Acetoacetyl-CoA. 2 Acetyl-CoA <=> CoA + Acetoacetyl-CoA (R00238, EC 2.3.1.9). Catalysed by acetyl-CoA C-acetyltransferase: CA2015_2616.
* Glycine => Ammonia. Glycine + Tetrahydrofolate + NAD+ <=> 5,10-Methylenetetrahydrofolate + Ammonia + CO2 + NADH + H+ (R01221, EC 1.4.1.27). Catalysed by dihydrolipoyl dehydrogenase: CA2015_2427, CA2015_3125; glycine cleavage system T protein (aminomethyltransferase): CA2015_2711.
* L-Glutamate => L-Glutamine. ATP + L-Glutamate + Ammonia <=> ADP + Orthophosphate + L-Glutamine (R00253, EC 6.3.1.2). Catalysed by glutamine synthetase: CA2015_3198, CA2015_4357.
